Minicystis-rosea (paromita98/RECONSTRUCTION-OF-GENOME-SCALE-METABOLIC-MODEL): sitosterol degradation to androstenedione
Organism: Minicystis rosea
41 reactions and 4 genes.

reaction | equation | compartment | EC | gene rule | PMID
rxn00598_c0: Succinyl-CoA:acetyl-CoA C-acyltransferase | CoA + 3-Oxoadipyl-CoA → Acetyl-CoA + Succinyl-CoA | cytosol | 2.3.1.16 | NZ_CP016211_1_11582027_11580759 or NZ_CP016211_1_11746263_11747450 | -
rxn00676_c0: acetyl-CoA:propanoyl-CoA 2-C-acetyltransferase | Acetyl-CoA + Propionyl-CoA ⇌ CoA + 2-Methylacetoacetyl-CoA | cytosol | 2.3.1.16 | NZ_CP016211_1_11582027_11580759 or NZ_CP016211_1_11746263_11747450 | -
rxn00874_c0: butanoyl-CoA:acetyl-CoA C-butanoyltransferase | Acetyl-CoA + Butyryl-CoA ⇌ CoA + 3-Oxohexanoyl-CoA | cytosol | 2.3.1.16, 2.3.1.9 | NZ_CP016211_1_11582027_11580759 or NZ_CP016211_1_11746263_11747450 | -
rxn02680_c0: Octanoyl-CoA:acetyl-CoA C-acyltransferase | Acetyl-CoA + Octanoyl-CoA ⇌ CoA + 3-Oxodecanoyl-CoA | cytosol | 2.3.1.16 | NZ_CP016211_1_11582027_11580759 or NZ_CP016211_1_11746263_11747450 | -
rxn02804_c0: myristoyl-CoA:acetylCoA C-myristoyltransferase | Acetyl-CoA + Myristoyl-CoA ⇌ CoA + 3-Oxopalmitoyl-CoA | cytosol | 2.3.1.16 | NZ_CP016211_1_11582027_11580759 or NZ_CP016211_1_11746263_11747450 | -
rxn03243_c0: Decanoyl-CoA:acetyl-CoA C-acyltransferase | Acetyl-CoA + Decanoyl-CoA ⇌ CoA + 3-Oxododecanoyl-CoA | cytosol | 2.3.1.16 | NZ_CP016211_1_11582027_11580759 or NZ_CP016211_1_11746263_11747450 | -
rxn03248_c0: Hexanoyl-CoA:acetyl-CoA C-acyltransferase | Acetyl-CoA + Hexanoyl-CoA ⇌ CoA + 3-Oxooctanoyl-CoA | cytosol | 2.3.1.16 | NZ_CP016211_1_11582027_11580759 or NZ_CP016211_1_11746263_11747450 | -
rxn03796_c0: rxn03796 | CoA + Benzoyl acetyl-CoA ⇌ H+ + Acetyl-CoA + Benzoyl-CoA | cytosol | 2.3.1.16 | NZ_CP016211_1_11582027_11580759 or NZ_CP016211_1_11746263_11747450 | -
rxn05831_c0: Acyl-CoA:acetyl-CoA C-acyltransferase | Acetyl-CoA + Acyl-CoA ⇌ CoA + 3-Oxoacyl-CoA | cytosol | 2.3.1.16 | NZ_CP016211_1_11582027_11580759 or NZ_CP016211_1_11746263_11747450 | -
rxn06510_c0: Lauroyl-CoA:acetyl-CoA C-acyltransferase | Acetyl-CoA + Lauroyl-CoA ⇌ CoA + 3-Oxotetradecanoyl-CoA | cytosol | 2.3.1.16 | NZ_CP016211_1_11582027_11580759 or NZ_CP016211_1_11746263_11747450 | -
rxn07681_c0: rxn07681 | Acetyl-CoA + OPC6-CoA ⇌ CoA + 3-Oxo-OPC8-CoA | cytosol | 2.3.1.16 | NZ_CP016211_1_11582027_11580759 or NZ_CP016211_1_11746263_11747450 | -
rxn07685_c0: rxn07685 | Acetyl-CoA + OPC4-CoA ⇌ CoA + 3-Oxo-OPC6-CoA | cytosol | 2.3.1.16 | NZ_CP016211_1_11582027_11580759 or NZ_CP016211_1_11746263_11747450 | -
rxn07689_c0: rxn07689 | Acetyl-CoA + (+)-7-Isojasmonic acid CoA ⇌ CoA + 3-Oxo-OPC4-CoA | cytosol | 2.3.1.16 | NZ_CP016211_1_11582027_11580759 or NZ_CP016211_1_11746263_11747450 | -
rxn07727_c0: rxn07727 | Acetyl-CoA + (4Z,7Z,10Z,13Z,16Z,19Z)-Docosahexaenoyl-CoA ⇌ CoA + (6Z,9Z,12Z,15Z,18Z,21Z)-3-Oxotetracosahexa-6,9,12,15,18,21-enoyl-CoA | cytosol | 2.3.1.16 | NZ_CP016211_1_11582027_11580759 or NZ_CP016211_1_11746263_11747450 | -
rxn07743_c0: rxn07743 | Acetyl-CoA + (4Z,7Z,10Z,13Z,16Z)-Docosapentaenoyl-CoA ⇌ CoA + (6Z,9Z,12Z,15Z,18Z)-3-Oxotetracosapenta-6,9,12,15,18-enoyl-CoA | cytosol | 2.3.1.16 | NZ_CP016211_1_11582027_11580759 or NZ_CP016211_1_11746263_11747450 | -
rxn07880_c0: 7-methyl-3-oxo-6-octenoyl-CoA:acetyl-CoA C-acyltransferase | CoA + 7-Methyl-3-oxo-6-octenoyl-CoA ⇌ Acetyl-CoA + 5-Methylhex-4-enoyl-CoA | cytosol | 2.3.1.16 | NZ_CP016211_1_11582027_11580759 or NZ_CP016211_1_11746263_11747450 | -
rxn07884_c0: 3-methylcrotonyl-CoA:acetyl-CoA C-acyltransferase | CoA + 5-Methyl-3-oxo-4-hexenoyl-CoA ⇌ H+ + Acetyl-CoA + Dimethylacryloyl-CoA | cytosol | 2.3.1.16 | NZ_CP016211_1_11582027_11580759 or NZ_CP016211_1_11746263_11747450 | -
rxn01337_c0: 3beta-Hydroxyandrost-5-en-17-one:NAD+ 3-oxidoreductase/delta5-delta-4 isomerase | NAD + DHA ⇌ H+ + NADH + Androstenedione | cytosol | 1.1.1.145 | - | -
rxn01339_c0: 3beta-Hydroxyandrost-5-en-17-one:NADP+ 3-oxidoreductase | NADP + DHA ⇌ H+ + NADPH + Androstenedione | cytosol | 1.1.1.145 | - | -
rxn01586_c0: Pregnenolone:NAD+ 3-oxidoreductase | NAD + Pregnenolone ⇌ H+ + NADH + Progesterone | cytosol | 1.1.1.145 | - | -
rxn01587_c0: Pregnenolone:NADP+ 3-oxidoreductase | NADP + Pregnenolone ⇌ H+ + NADPH + Progesterone | cytosol | 1.1.1.145 | - | -
rxn01809_c0: Testosterone delta5-delat4-isomerase | H+ + NADH + Testosterone ⇌ NAD + Androstenediol | cytosol | 1.1.1.145 | - | -
rxn01810_c0: Testosterone delta5-delat4-isomerase | H+ + NADPH + Testosterone ⇌ NADP + Androstenediol | cytosol | 1.1.1.145 | - | -
rxn02038_c0: Cortisol delta5-delat4-isomerase | H+ + NADH + Cortisol ⇌ NAD + 11beta,17alpha,21-Trihydroxypregnenolone | cytosol | 1.1.1.145 | - | -
rxn02040_c0: Cortisol delta5-delat4-isomerase | H+ + NADPH + Cortisol ⇌ NADP + 11beta,17alpha,21-Trihydroxypregnenolone | cytosol | 1.1.1.145 | - | -
rxn02272_c0: 3beta-Hydroxy-delta5-steroid:NAD+ 3-oxidoreductase | NAD + 3beta-Hydroxy-delta5-steroid ⇌ H+ + NADH + 3-Oxo-delta5-steroid | cytosol | 1.1.1.145 | - | -
rxn01914_c0: 3-Oxo-delta5-steroid delta5-delat4-isomerase | 3-Oxo-delta5-steroid ⇌ 3-Oxo-delta4-steroid | cytosol | 5.3.3.1 | - | -
rxn02385_c0: 17alpha-Hydroxypregnenolone:NAD+ 3-oxidoreductase | NAD + 17alpha-Hydroxypregnenolone ⇌ H+ + NADH + 17alpha-Hydroxyprogesterone | cytosol | 1.1.1.145 | - | -
rxn02386_c0: 17alpha-Hydroxypregnenolone:NADP+ 3-oxidoreductase | NADP + 17alpha-Hydroxypregnenolone ⇌ H+ + NADPH + 17alpha-Hydroxyprogesterone | cytosol | 1.1.1.145 | - | -
rxn02905_c0: 21-Hydroxypregnenolone:NAD+ 3-oxidoreductase | NAD + 21-Hydroxypregnenolone ⇌ H+ + NADH + DOC | cytosol | 1.1.1.145 | - | -
rxn02906_c0: 21-Hydroxypregnenolone:NADP+ 3-oxidoreductase | NADP + 21-Hydroxypregnenolone ⇌ H+ + NADPH + DOC | cytosol | 1.1.1.145 | - | -
rxn03198_c0: 16alpha-Hydroxyandrost-4-ene-3,17-dione delta5-delat4-isomerase | H+ + NADH + 4-Androsten-16alpha-ol-3,17-dione ⇌ NAD + 16alpha-Hydroxydehydroepiandrosterone | cytosol | 1.1.1.145 | - | -
rxn03199_c0: 16alpha-Hydroxyandrost-4-ene-3,17-dione delta5-delat4-isomerase | H+ + NADPH + 4-Androsten-16alpha-ol-3,17-dione ⇌ NADP + 16alpha-Hydroxydehydroepiandrosterone | cytosol | 1.1.1.145 | - | -
rxn03317_c0: 11-Deoxycortisol delta5-delat4-isomerase | H+ + NADH + Cortodoxone ⇌ NAD + 17alpha,21-Dihydroxypregnenolone | cytosol | 1.1.1.145 | - | -
rxn03319_c0: 11-Deoxycortisol delta5-delat4-isomerase | H+ + NADPH + Cortodoxone ⇌ NADP + 17alpha,21-Dihydroxypregnenolone | cytosol | 1.1.1.145 | - | -
rxn07271_c0: Delta5-3-ketosteroid isomerase | Campesterol ⇌ Campest-4-en-3beta-ol | cytosol | 5.3.3.1 | - | -
rxn08767_c0: 3-ketoacyl-CoA thiolase | CoA + 3-Oxostearoyl-CoA → H+ + Acetyl-CoA + Palmitoyl-CoA | cytosol | 2.3.1.16 | NZ_CP016211_1_11582027_11580759 or NZ_CP016211_1_11746263_11747450 | -
rxn02639_c0: 3alpha,7alpha,12alpha-trihydroxy-5beta-cholanoyl-CoA:propanoyl-CoA C-acyltransferase | Propionyl-CoA + Choloyl-CoA ⇌ CoA + 3alpha,7alpha,12alpha-Trihydroxy-5beta-24-oxocholestanoyl-CoA | cytosol | 2.3.1.176, 2.3.1.154 | NZ_CP016211_1_10103092_10101920 or NZ_CP016211_1_14038023_14036806 | -
rxn03288_c0: acetyl-CoA C-acyltransferase, putative / 3-ketoacyl-CoA thiolase, putative | CoA + 3alpha,7alpha-Dihydroxy-5beta-24-oxocholestanoyl-CoA → Propionyl-CoA + Chenodeoxyglycocholoyl-CoA | cytosol | 2.3.1.16 | NZ_CP016211_1_11582027_11580759 or NZ_CP016211_1_11746263_11747450 | -
rxn03636_c0: 4,8,12-Trimethyltridecanoyl-CoA:propanoyl-CoA C2-4,8,12-trimethyltridecanoyltransferase | Propionyl-CoA + 4,8,12-Trimethyltridecanoyl-CoA ⇌ CoA + 3-Oxopristanoyl-CoA | cytosol | 2.3.1.176, 2.3.1.154 | NZ_CP016211_1_10103092_10101920 or NZ_CP016211_1_14038023_14036806 | -
rxn14138_c0: Propanoyl-CoA:acetyl-CoA C-acyltransferase | Propionyl-CoA + Chenodeoxycholoyl-CoA ⇌ CoA + 3alpha,7alpha-Dihydroxy-5beta-24-oxocholestanoyl-CoA | cytosol | 2.3.1.176, 2.3.1.154 | NZ_CP016211_1_10103092_10101920 or NZ_CP016211_1_14038023_14036806 | -